Organism: Carpinus fangiana
Source: MapMan bin assignment (PLAZA 5.0)

Genes assigned to this bin (1):
- Cfa008074

MapMan bin: Protein modification > phosphorylation > TKL protein kinase superfamily > protein kinase (C-Lectin)
Identifier: 18.4.1.27
Parent bin: Protein modification > phosphorylation > TKL protein kinase superfamily
